Growth hormone synthesis, secretion and action - Apodemus sylvaticus (European woodmouse)
KEGG pathway asyl04935
Organism: Apodemus sylvaticus (European woodmouse) (Eukaryotes > Animals > Mammals > Rodents)
The steps and any description are KEGG's general ones. This genome's genes are matched to them by orthology.
Class: Organismal Systems > Endocrine system

Interactions and regulation (reference wiring, genes placed by orthology)
Key: -> activation, -| inhibition, => induced expression, =| repressed expression, --- binding, -+- dissociation, ..> indirect effect, -/- lost interaction, ... state change.
Ghrh -> Ghrhr
Ghrhr -> 127684725 [GNAS]/127686338 [GNAS]/127686341 [GNAS]
127684725 [GNAS]/127686338 [GNAS]/127686341 [GNAS] -> Adcy1 group (Adcy1, Adcy2, Adcy3, Adcy4, Adcy5, Adcy6, Adcy7, Adcy8, Adcy9)
Adcy1 group -> 3',5'-Cyclic AMP
3',5'-Cyclic AMP -> Prkaca/Prkacb
Prkaca/Prkacb -> Creb1 group (Creb1, Atf2, Atf4, Creb3l3, Creb3l2, Creb3, Creb3l4, Creb3l1, Creb5, Atf6b) (phosphorylation)
Prkaca/Prkacb -> Cacna1s group (Cacna1s, Cacna1c, Cacna1d, Cacna1f) (indirect effect)
Creb1 group => Pou1f1; Fos
Fos => Gh1
Pou1f1 => Gh1
Sst -> Sstr1 group (Sstr1, Sstr2, Sstr3, Sstr5)
Sstr1 group -> Gnai1/Gnai3/Gnai2
Gnai1/Gnai3/Gnai2 -| Adcy1 group
Ghrl -> Ghsr
Ghsr -> Gna11/127689275 [GNAQ]
Ghsr --- Mrap2
Gna11/127689275 [GNAQ] -> Plcb2 group (Plcb2, Plcb1, Plcb4, Plcb3)
Plcb2 group -> Diacylglycerol; D-myo-Inositol 1,4,5-trisphosphate
Diacylglycerol -> Prkca/Prkcb/Prkcg
D-myo-Inositol 1,4,5-trisphosphate -> Itpr1/Itpr2/Itpr3
Calcium cation -> Prkca/Prkcb/Prkcg
Prkca/Prkcb/Prkcg -> Cacna1s group
Gh1 -> Ghr
Ghr -> Jak2
Jak2 -> Plcg1/Plcg2; Shc1 group (Shc1, Shc2, Shc3, Shc4); Stat1 group (Stat1, Stat3, 127695137 [STAT5A], 127695537 [STAT5B]); Irs1 group (Irs1, Irs2, Irs4, 127672611 [IRS3]); Ptk2
Plcg1/Plcg2 -> Diacylglycerol; D-myo-Inositol 1,4,5-trisphosphate
Shc1 group -> Grb2
Grb2 -> Sos2/Sos1
Sos2/Sos1 -> Hras group (Hras, Kras, Nras, 127681645 [NRAS])
Hras group -> Raf1
Raf1 -> Map2k1/Map2k2 (phosphorylation)
Map2k1/Map2k2 -> Mapk1/Mapk3 (phosphorylation)
Mapk1/Mapk3 => Igf1; Junb; Socs1/Socs2/Socs3; Igfals; Fos; Igfbp3
Irs1 group -> Pik3r1 group (Pik3r1, Pik3r2, Pik3r3, Pik3cd, Pik3ca, Pik3cb)
Pik3r1 group -> Akt2/Akt1/Akt3
Akt2/Akt1/Akt3 -| Gsk3b
Akt2/Akt1/Akt3 -> Mtor (indirect effect)
Mtor => Igf1; Junb; Socs1/Socs2/Socs3; Igfals; Fos; Igfbp3
Gsk3b =| Igf1; Junb; Socs1/Socs2/Socs3; Igfals; Fos; Igfbp3
Stat1 group => Igf1; Junb; Socs1/Socs2/Socs3; Igfals; Fos; Igfbp3
Ptk2 -> Bcar1; Crkl/Crk
Crkl/Crk -> Map3k1
Map3k1 -> Map2k3/Map2k4/Map2k6 (phosphorylation)
Map2k3/Map2k4/Map2k6 -> Mapk8/Mapk9/Mapk10; Mapk12 group (Mapk12, Mapk11, Mapk14, Mapk13) (phosphorylation)
Bcar1 -> Map3k1

Genes
Pik3cd (127681686): phosphatidylinositol-4,5-bisphosphate 3-kinase catalytic subunit alpha/beta/delta [K00922; EC 2.7.1.153]
Pik3ca (127683433): phosphatidylinositol-4,5-bisphosphate 3-kinase catalytic subunit alpha/beta/delta [K00922; EC 2.7.1.153]
Pik3cb (127689538): phosphatidylinositol-4,5-bisphosphate 3-kinase catalytic subunit alpha/beta/delta [K00922; EC 2.7.1.153]
Plcg1 (127686195): phosphatidylinositol phospholipase C, gamma-1 [K01116; EC 3.1.4.11]
Pik3r1 (127667050): phosphoinositide-3-kinase regulatory subunit alpha/beta/delta [K02649]
Pik3r2 (127668454): phosphoinositide-3-kinase regulatory subunit alpha/beta/delta [K02649]
Pik3r3 (127681120): phosphoinositide-3-kinase regulatory subunit alpha/beta/delta [K02649]
Prkca (127693343): classical protein kinase C alpha type [K02677; EC 2.7.11.13]
Hras (127694304): (RefSeq) GTPase HRas isoform X1 [K02833]
Gsk3b (127666198): (RefSeq) glycogen synthase kinase-3 beta isoform X1 [K03083; EC 2.7.11.26]
Sos2 (127687277): son of sevenless [K03099]
Sos1 (127687639): son of sevenless [K03099]
Sstr1 (127686661): (RefSeq) somatostatin receptor type 1 [K04217]
Sstr2 (127694609): (RefSeq) somatostatin receptor type 2 isoform X1 [K04218]
Sstr3 (127667506): (RefSeq) somatostatin receptor type 3 [K04219]
Sstr5 (127695096): (RefSeq) somatostatin receptor type 5 [K04221]
Ghsr (127682405): (RefSeq) growth hormone secretagogue receptor type 1 [K04284]
Prkaca (127671704): (RefSeq) cAMP-dependent protein kinase catalytic subunit alpha [K04345; EC 2.7.11.11]
Prkacb (127682569): (RefSeq) cAMP-dependent protein kinase catalytic subunit beta isoform X1 [K04345; EC 2.7.11.11]
Grb2 (127695574): growth factor receptor-bound protein 2 [K04364]
Raf1 (127679072): RAF proto-oncogene serine/threonine-protein kinase [K04366; EC 2.7.11.1]
Map2k1 (127688925): mitogen-activated protein kinase kinase 1 [K04368; EC 2.7.12.2]
Map2k2 (127670680): mitogen-activated protein kinase kinase 2 [K04369; EC 2.7.12.2]
Mapk1 (127665757): (RefSeq) mitogen-activated protein kinase 1 [K04371; EC 2.7.11.24]
Mapk3 (127696363): (RefSeq) mitogen-activated protein kinase 3 [K04371; EC 2.7.11.24]
Atf4 (127667893): cyclic AMP-dependent transcription factor ATF-4 [K04374]
Fos (127687102): proto-oncogene protein c-fos [K04379]
Map3k1 (127666543): mitogen-activated protein kinase kinase kinase 1 [K04416; EC 2.7.11.25]
Map2k4 (127693731): mitogen-activated protein kinase kinase 4 [K04430; EC 2.7.12.2]
Map2k3 (127695182): mitogen-activated protein kinase kinase 3 [K04432; EC 2.7.12.2]
Map2k6 (127694765): mitogen-activated protein kinase kinase 6 [K04433; EC 2.7.12.2]
Crkl (127665589): C-crk adapter molecule crk [K04438]
Crk (127693706): C-crk adapter molecule crk [K04438]
Mapk8 (127690613): mitogen-activated protein kinase 8/9/10 (c-Jun N-terminal kinase) [K04440; EC 2.7.11.24]
Mapk9 (127693530): mitogen-activated protein kinase 8/9/10 (c-Jun N-terminal kinase) [K04440; EC 2.7.11.24]
Mapk10 (127696261): mitogen-activated protein kinase 8/9/10 (c-Jun N-terminal kinase) [K04440; EC 2.7.11.24]
Mapk12 (127667557): p38 MAP kinase [K04441; EC 2.7.11.24]
Mapk11 (127667558): p38 MAP kinase [K04441; EC 2.7.11.24]
Mapk14 (127669916): p38 MAP kinase [K04441; EC 2.7.11.24]
Mapk13 (127669983): p38 MAP kinase [K04441; EC 2.7.11.24]
Jak2 (127688688): Janus kinase 2 [K04447; EC 2.7.10.2]
Atf2 (127685475): cyclic AMP-dependent transcription factor ATF-2 [K04450]
Akt2 (127672764): RAC serine/threonine-protein kinase [K04456; EC 2.7.11.1]
Akt1 (127686902): RAC serine/threonine-protein kinase [K04456; EC 2.7.11.1]
Akt3 (127697194): RAC serine/threonine-protein kinase [K04456; EC 2.7.11.1]
Ep300 (127668181): (RefSeq) histone acetyltransferase p300 isoform X1 [K04498; EC 2.3.1.48]
Crebbp (127695396): (RefSeq) CREB-binding protein isoform X1 [K04498; EC 2.3.1.48]
Ghrhr (127677463): (RefSeq) growth hormone-releasing hormone receptor [K04584]
Gnai1 (127678282): (RefSeq) guanine nucleotide-binding protein G(i) subunit alpha-1 [K04630]
Gnai3 (127682810): (RefSeq) guanine nucleotide-binding protein G(i) subunit alpha-3 [K04630]
Gnai2 (127688565): (RefSeq) guanine nucleotide-binding protein G(i) subunit alpha-2 [K04630]
127684725: neuroendocrine secretory protein 55 [K04632]
127686338: guanine nucleotide-binding protein G(s) subunit alpha isoforms XLas [K04632]
127686341: guanine nucleotide-binding protein G(s) subunit alpha isoform X1 [K04632]
127689275: guanine nucleotide-binding protein G(q) subunit alpha [K04634]
Gna11 (127670814): (RefSeq) guanine nucleotide-binding protein subunit alpha-11 [K04635]
Stat3 (127695139): signal transducer and activator of transcription 3 [K04692]
Socs1 (127695130): suppressor of cytokine signaling 1 [K04694]
Socs2 (127670841): suppressor of cytokine signaling 2 [K04695]
Socs3 (127694763): suppressor of cytokine signaling 3 [K04696]
Cacna1c (127679108): voltage-dependent calcium channel L type alpha-1C [K04850]
Cacna1d (127690805): voltage-dependent calcium channel L type alpha-1D [K04851]
Cacna1f (127675539): voltage-dependent calcium channel L type alpha-1F [K04853]
Cacna1s (127697637): voltage-dependent calcium channel L type alpha-1S [K04857]
Itpr1 (127679010): inositol 1,4,5-triphosphate receptor type 1 [K04958]
Itpr2 (127679408): inositol 1,4,5-triphosphate receptor type 2 [K04959]
Itpr3 (127670232): inositol 1,4,5-triphosphate receptor type 3 [K04960]
Ghr (127666797): growth hormone receptor [K05080]
Sst (127666066): somatostatin [K05237]
Ghrl (127678078): ghrelin [K05254]
Ghrh (127684667): growth hormone-releasing hormone [K05260]
Gh1 (127693578): growth hormone [K05438]
Igf1 (127670511): insulin-like growth factor 1 [K05459]
Ptk2 (127668195): focal adhesion kinase 1 [K05725; EC 2.7.10.2]
Bcar1 (127671795): breast cancer anti-estrogen resistance 1 [K05726]
Plcb2 (127685738): phosphatidylinositol phospholipase C, beta [K05858; EC 3.1.4.11]
Plcb1 (127685966): phosphatidylinositol phospholipase C, beta [K05858; EC 3.1.4.11]
Plcb4 (127685968): phosphatidylinositol phospholipase C, beta [K05858; EC 3.1.4.11]
Plcb3 (127691402): phosphatidylinositol phospholipase C, beta [K05858; EC 3.1.4.11]
Plcg2 (127671978): phosphatidylinositol phospholipase C, gamma-2 [K05859; EC 3.1.4.11]
Creb1 (127693011): cyclic AMP-responsive element-binding protein 1 [K05870]
Shc1 (127683097): SHC-transforming protein 1 [K06279]
Irs2 (127668414): insulin receptor substrate 2 [K07187]
Mtor (127681663): serine/threonine-protein kinase mTOR [K07203; EC 2.7.11.1]
Kras (127679399): (RefSeq) GTPase KRas isoform X1 [K07827]
127681645: LOW QUALITY PROTEIN: GTPase NRas-like [K07828]
Nras (127682882): (RefSeq) GTPase NRas [K07828]
Adcy1 (127696442): adenylate cyclase 1 [K08041; EC 4.6.1.1]
Adcy2 (127666926): adenylate cyclase 2 [K08042; EC 4.6.1.1]
Adcy3 (127687495): adenylate cyclase 3 [K08043; EC 4.6.1.1]
Adcy4 (127691508): adenylate cyclase 4 [K08044; EC 4.6.1.1]
Adcy5 (127665838): adenylate cyclase 5 [K08045; EC 4.6.1.1]
Adcy6 (127667497): adenylate cyclase 6 [K08046; EC 4.6.1.1]
Adcy7 (127671874): adenylate cyclase 7 [K08047; EC 4.6.1.1]
Adcy8 (127668054): adenylate cyclase 8 [K08048; EC 4.6.1.1]
Adcy9 (127694074): adenylate cyclase 9 [K08049; EC 4.6.1.1]
Junb (127671835): transcription factor jun-B [K09028]
Creb5 (127678636): cyclic AMP-responsive element-binding protein 5 [K09047]
Creb3l3 (127670911): cyclic AMP-responsive element-binding protein 3 [K09048]
Creb3l2 (127678477): cyclic AMP-responsive element-binding protein 3 [K09048]
Creb3 (127680718): cyclic AMP-responsive element-binding protein 3 [K09048]
Creb3l4 (127682294): cyclic AMP-responsive element-binding protein 3 [K09048]
Creb3l1 (127685629): cyclic AMP-responsive element-binding protein 3 [K09048]
Atf6b (127670071): cyclic AMP-dependent transcription factor ATF-6 beta [K09049]
Pou1f1 (127666121): POU domain transcription factor, class 1 [K09363]
Igfbp3 (127696205): (RefSeq) insulin-like growth factor-binding protein 3 [K10138]
Stat1 (127692149): signal transducer and activator of transcription 1 [K11220]
127695137: signal transducer and activator of transcription 5A [K11223]
127695537: signal transducer and activator of transcription 5B [K11224]
Irs1 (127692130): insulin receptor substrate 1 [K16172]
Igfals (127693321): (RefSeq) insulin-like growth factor-binding protein complex acid labile subunit [K17256]
127672611: insulin receptor substrate 3 [K17445]
Irs4 (127675783): insulin receptor substrate 4 [K17446]
Shc2 (127671027): SHC-transforming protein 2 [K17447]
Shc3 (127664792): SHC-transforming protein 3 [K17448]
Shc4 (127685843): SHC-transforming protein 4 [K17449]
Prkcb (127696960): classical protein kinase C beta type [K19662; EC 2.7.11.13]
Prkcg (127667109): classical protein kinase C gamma type [K19663; EC 2.7.11.13]
Mrap2 (127689625): melanocortin-2 receptor accessory protein 2 [K25968]
